One subsystem of AGORA2 Blautia coccoides YL58, a genome-scale metabolic model of Blautia coccoides YL58, version 2.01: 20 reactions and 32 genes.

reaction | equation | compartment | EC | gene rule | PMID
aldehyde dehydrogenase (aminoacetaldehyde, nad[c]) | Aminoacetaldehyde + H2O + NAD+ ⇌ Glycine + 2 H+ + NADH | cytosol | 1.2.1.3 | ADH70_RS08425 | -
acetaldehyde dehydrogenase (acetylating) | Acetaldehyde + CoA + NAD+ ⇌ Acetyl-CoA + H+ + NADH | cytosol | 1.2.1.10 | ADH70_RS21385 or ADH70_RS04610 or ADH70_RS04575 | -
Acetyl-CoA:carbon-dioxide ligase (ADP-forming) | Acetyl-CoA + Carboxybiotin-carboxyl-carrier protein → Holocarboxylase (biotin covalent bound to Lys residue of apoC) + Malonyl-CoA | cytosol | 6.4.1.2 | (ADH70_RS04245 or ADH70_RS01880) and ADH70_RS04245 | -
Pyruvate-flavodoxin oxidoreductase (EC 1.2.7.-) | Acetyl-CoA + CO2 + Reduced ferredoxin ⇌ CoA + Oxidized ferredoxin + H+ + Pyruvate | cytosol | 1.2.7.1 | ADH70_RS13785 or (ADH70_RS09650 or ADH70_RS13780) or (ADH70_RS09655 or ADH70_RS13780) or ADH70_RS13785 or ADH70_RS01475 | -
D-Lactate Dehydrogenase | D-lactate + NAD+ ⇌ H+ + NADH + Pyruvate | cytosol | 1.1.1.28 | ADH70_RS02725 | -
pyruvate formate lyase | CoA + Pyruvate → Acetyl-CoA + Formate | cytosol | 2.3.1.54 | (ADH70_RS07525 or ADH70_RS04685 or ADH70_RS07485) or (ADH70_RS04680 or ADH70_RS07480 or ADH70_RS07530) | -
phosphotransacetylase | Acetyl-CoA + phosphate ⇌ Acetyl phosphate + CoA | cytosol | 2.3.1.8 | - | -
acetate kinase | Acetate + ATP ⇌ Acetyl phosphate + ADP | cytosol | 2.7.2.1 | ADH70_RS03415 | -
acylphosphatase (2) | Acetyl phosphate + H2O → Acetate + H+ + phosphate | cytosol | 3.6.1.7 | ADH70_RS13190 | -
alcohol dehydrogenase (glycerol) | D-Glyceraldehyde + H+ + NADH ⇌ Glycerol + NAD+ | cytosol | 1.1.1.1 | ADH70_RS10235 or ADH70_RS04575 or ADH70_RS21385 | -
alcohol dehydrogenase (butanol) | butanol + NAD+ ⇌ Butanal + H+ + NADH | cytosol | 1.1.1.- | unknown gene and (ADH70_RS10500 or ADH70_RS01690 or ADH70_RS09210) | -
L-Lactate dehydrogenase, irreversible | 2 Ferricytochrome c + L-lactate → 2 Ferrocytochrome C + 2 H+ + Pyruvate | cytosol | - | ADH70_RS15280 | -
L-Lactate dehydrogenase (ubiquinone) | L-lactate + Ubiquinone-8 → Pyruvate + Ubiquinol-8 | cytosol | 1.1.2.3 | ADH70_RS15280 | -
L-Lactate dehydrogenase (menaquinone) | L-lactate + Menaquinone 8 → Menaquinol 8 + Pyruvate | cytosol | 1.1.2.3 | ADH70_RS15280 | -
Malic Enzyme (NADP) | L-malate + NADP+ → CO2 + NADPH + Pyruvate | cytosol | 1.1.1.40 | ADH70_RS20115 or ADH70_RS10220 | -
Methylglyoxal Synthase | Dihydroxyacetone phosphate → methylglyoxal + phosphate | cytosol | 4.2.3.3 | ADH70_RS05240 or ADH70_RS04440 or ADH70_RS09175 | -
Lactoylglutathione Lyase | Reduced glutathione + methylglyoxal → (R)-S-lactoylglutathionate(1-) | cytosol | 4.4.1.5 | ADH70_RS12080 | -
Hydroxyacylglutathione Hydrolase | H2O + (R)-S-lactoylglutathionate(1-) → Reduced glutathione + H+ + D-lactate | cytosol | 3.1.2.6 | ADH70_RS08285 | -
D-Lactate dehydrogenase irreversible | 2 Ferricytochrome c + D-lactate → 2 Ferrocytochrome C + 2 H+ + Pyruvate | cytosol | 1.1.2.4, 1.1.2.5 | ADH70_RS02725 | -
D-lactate dehydrogenase | D-lactate + Ubiquinone-8 → Pyruvate + Ubiquinol-8 | cytosol | 1.1.2.4 | ADH70_RS02725 | -

Genes: ADH70_RS08425, ADH70_RS21385, ADH70_RS04610, ADH70_RS04575, ADH70_RS04245, ADH70_RS01880, ADH70_RS03415, ADH70_RS13190, ADH70_RS10235, ADH70_RS10500, ADH70_RS01690, ADH70_RS09210, ADH70_RS02725, ADH70_RS08285, ADH70_RS12080, ADH70_RS15280, ADH70_RS20115, ADH70_RS10220, ADH70_RS05240, ADH70_RS04440, ADH70_RS09175, ADH70_RS07525, ADH70_RS04685, ADH70_RS07485, ADH70_RS04680, ADH70_RS07480, ADH70_RS07530, ADH70_RS13785, ADH70_RS09650, ADH70_RS13780, ADH70_RS09655, ADH70_RS01475

Subsystem: Pyruvate metabolism